A KEGG organism pathway
Organism: Kitasatospora camelliae (Prokaryotes > Bacteria > Actinomycetota > Kitasatospora)
The steps and any description are KEGG's general ones. This genome's genes are matched to them by orthology.
Only part of this genome's gene assignments is listed here.

## Reaction sequence 1 (genes listed for only part of it)
Step 1: Chorismate => 3-[(1-Carboxyvinyl)oxy]benzoate. Chorismate <=> 3-[(1-Carboxyvinyl)oxy]benzoate + H2O (R10666, EC 4.2.1.151). Catalysed by chorismate dehydratase: ABWK59_19795.
Step 2: 3-[(1-Carboxyvinyl)oxy]benzoate => 6-Amino-6-deoxyfutalosine. S-Adenosyl-L-methionine + 3-[(1-Carboxyvinyl)oxy]benzoate + H2O <=> 6-Amino-6-deoxyfutalosine + L-Methionine + HCO3- (R10667, EC 2.5.1.120). Catalysed by aminodeoxyfutalosine synthase: mqnE (ABWK59_15250).
Step 3: 6-Amino-6-deoxyfutalosine => Dehypoxanthine futalosine. Reaction R10668.
Step 4: Dehypoxanthine futalosine => Cyclic dehypoxanthine futalosine. Dehypoxanthine futalosine + S-Adenosyl-L-methionine <=> Cyclic dehypoxanthine futalosine + 5'-Deoxyadenosine + L-Methionine (R08588, EC 1.21.98.1). Catalysed by cyclic dehypoxanthinyl futalosine synthase: mqnC (ABWK59_19800).
Step 5: Cyclic dehypoxanthine futalosine => 1,4-Dihydroxy-6-naphthoate. Reaction R08589.

## Further reactions
  4-Hydroxybenzoate + all-trans-Polyprenyl diphosphate => 4-Hydroxy-3-polyprenylbenzoate. all-trans-Polyprenyl diphosphate + 4-Hydroxybenzoate <=> 4-Hydroxy-3-polyprenylbenzoate + Diphosphate (R05000, EC 2.5.1.39). Catalysed by 4-hydroxybenzoate polyprenyltransferase: mqnP (ABWK59_15285).
  4-Hydroxybenzoyl-CoA => 4-Hydroxybenzoate. 4-Hydroxybenzoyl-CoA + H2O <=> 4-Hydroxybenzoate + CoA (R01301, EC 3.1.2.23). Catalysed by 4-hydroxybenzoyl-CoA thioesterase: ABWK59_05600.

The pathway described above: Ubiquinone and other terpenoid-quinone biosynthesis - Kitasatospora camelliae
KEGG pathway kcm00130
Class: Metabolism > Metabolism of cofactors and vitamins
